Ribosome 30S subunit in Exiguobacterium sibiricum 255-15

Genome GCF_000019905.1 (Bacilli); 21 of 21 orthologous groups present.

- RpsA, Ribosomal protein S1 (COG0539): EXIG_RS09275 (WP_012370676.1, 377 aa)
- RpsB, Ribosomal protein S2 (COG0052): EXIG_RS09505 (WP_012370721.1, 244 aa)
- RpsC, Ribosomal protein S3 (COG0092): EXIG_RS00700 (WP_012369015.1, 218 aa)
- RpsD, Ribosomal protein S4 or related protein (COG0522): EXIG_RS11395 (WP_012371102.1, 199 aa)
- RpsE, Ribosomal protein S5 (COG0098): EXIG_RS00755 (WP_012369026.1, 166 aa)
- RpsF, Ribosomal protein S6 (COG0360): EXIG_RS15440 (WP_012371898.1, 95 aa)
- RpsG, Ribosomal protein S7 (COG0049): EXIG_RS00650 (WP_012369005.1, 156 aa)
- RpsH, Ribosomal protein S8 (COG0096): EXIG_RS00740 (WP_012369023.1, 132 aa)
- RpsI, Ribosomal protein S9 (COG0103): EXIG_RS00840 (WP_012369042.1, 130 aa)
- RpsJ, Ribosomal protein S10 (COG0051): EXIG_RS00665 (WP_012369008.1, 102 aa)
- RpsK, Ribosomal protein S11 (COG0100): EXIG_RS00800 (WP_012369034.1, 131 aa)
- RpsL, Ribosomal protein S12 (COG0048): EXIG_RS00645 (WP_012369004.1, 140 aa)
- RpsM, Ribosomal protein S13 (COG0099): EXIG_RS00795 (WP_012369033.1, 121 aa)
- RpsN, Ribosomal protein S14 (COG0199): EXIG_RS00735 (WP_012369022.1, 89 aa)
- RpsO, Ribosomal protein S15P/S13E (COG0184): EXIG_RS09415 (WP_012370703.1, 89 aa)
- RpsP, Ribosomal protein S16 (COG0228): EXIG_RS09750 (WP_012370770.1, 91 aa)
- RpsQ, Ribosomal protein S17 (COG0186): EXIG_RS00715 (WP_012369018.1, 87 aa)
- RpsR, Ribosomal protein S18 (COG0238): EXIG_RS15430 (WP_012371896.1, 76 aa)
- RpsS, Ribosomal protein S19 (COG0185): EXIG_RS00690 (WP_012369013.1, 92 aa)
- RpsT, Ribosomal protein S20 (COG0268): EXIG_RS04210 (WP_012369681.1, 86 aa)
- RpsU, Ribosomal protein S21 (COG0828): EXIG_RS04400 (WP_012369719.1, 57 aa)
